(R,R)-butane-2,3-diol biosynthesis in Pyricularia oryzae 70-15

Class: Polyol metabolism. Proteins placed by automatic annotation (unreviewed entries).

Sub-pathway: (R,R)-butane-2,3-diol from pyruvate
Step 2 of 3: acetolactate decarboxylase (EC 4.1.1.5). Genes: MGG_12107 (G4NH42)
  (2S)-2-acetolactate + H(+) = (R)-acetoin + CO2 [RHEA:21580]
